Organism: Capsicum annuum
Source: MapMan bin assignment (PLAZA 5.0)

Decarboxylase (1):
CAN.G523.97

MapMan bin: Lipid metabolism > glycerolipid biosynthesis > phosphatidylethanolamine > extramitochondrial phosphatidylserine decarboxylation pathway
Identifier: 5.2.4.2
Parent bin: Lipid metabolism > glycerolipid biosynthesis > phosphatidylethanolamine
Child terms with annotated genes: Lipid metabolism > glycerolipid biosynthesis > phosphatidylethanolamine > extramitochondrial phosphatidylserine decarboxylation pathway > phosphatidylserine decarboxylase (1)
